Organism: Sphingomonas jatrophae. Proteins placed by automatic annotation (unreviewed entries).

Sub-pathway: protein N(6)-(lipoyl)lysine from octanoyl-[acyl-carrier-protein]
Step 1 of 2: lipoyl(octanoyl) transferase (EC 2.3.1.181). Genes: lipB (SAMN05192580_1225, A0A1I6K220)
  octanoyl-[ACP] + L-lysyl-[protein] = N(6)-octanoyl-L-lysyl-[protein] + holo-[ACP] + H(+) [RHEA:17665]
Step 2 of 2: lipoyl synthase (EC 2.8.1.8). Genes: lipA (SAMN05192580_0616, A0A1I6JP32)
  [[Fe-S] cluster scaffold protein carrying a second [4Fe-4S](2+) cluster] + N(6)-octanoyl-L-lysyl-[protein] + 2 oxidized [2Fe-2S]-[ferredoxin] + 2 S-adenosyl-L-methionine + 4 H(+) = [[Fe-S] cluster scaffold protein] + N(6)-[(R)-dihydrolipoyl]-L-lysyl-[protein] + 4 Fe(3+) + 2 hydrogen sulfide + 2 5'-deoxyadenosine + 2 L-methionine + 2 reduced [2Fe-2S]-[ferredoxin] [RHEA:16585]

Pathway: protein lipoylation via endogenous pathway (protein modification) in Sphingomonas jatrophae.
